Organism: Saccharopolyspora erythraea NRRL 2338. Proteins placed by automatic annotation (unreviewed entries).

Member: 3-hydroxyisobutyrate dehydrogenase (EC 1.1.1.31). Genes: mmsB (SACE_1459, A4F9Q6)
  3-hydroxy-2-methylpropanoate + NAD(+) = 2-methyl-3-oxopropanoate + NADH + H(+) [RHEA:17681]

Pathway: L-valine degradation (amino-acid degradation) in Saccharopolyspora erythraea NRRL 2338.
